purine nucleobases degradation II (anaerobic) in Candidatus Caccopulliclostridium gallistercoris
Subsystem of SRR22360817_bin.1 (ParkinsonLab/Chicken_microbiome), a genome-scale metabolic model of Candidatus Caccopulliclostridium gallistercoris. It holds 7 reactions and 5 genes.
The model file names no subsystems; reactions are grouped by the subsystem or pathway that their identifiers have in BiGG, VMH, KEGG or MetaCyc, so a group may be only a fragment of its pathway.

1. acetyl-CoA:phosphate acetyltransferase (rxn00173_c0), EC 2.3.1.8
   Phosphate + Acetyl-CoA ⇌ CoA + Acetylphosphate  (cytosol)
   Genes: k141_28865_2571_3452

2. ATP:acetate phosphotransferase (rxn00225_c0), EC 2.7.2.1
   ATP + Acetate ⇌ ADP + Acetylphosphate  (cytosol)
   Genes: k141_28865_3504_4694

3. 5,10-methylenetetrahydrofolate:NADP+ oxidoreductase (rxn00907_c0), EC 1.5.1.5
   NADP + 5-10-Methylenetetrahydrofolate ⇌ NADPH + 5-10-Methenyltetrahydrofolate  (cytosol)
   Genes: k141_102246_10994_11779

4. 5,10-Methenyltetrahydrofolate 5-hydrolase(decyclizing) (rxn01211_c0), EC 3.5.4.9
   H2O + 5-10-Methenyltetrahydrofolate ⇌ H+ + 10-Formyltetrahydrofolate  (cytosol)
   Genes: k141_102246_10994_11779

5. pyruvate ferredoxin oxidoreductase (rxn05938_c0), EC 1.2.7.1
   H+ + Acetyl-CoA + CO2 + 2 Reducedferredoxin ⇌ Pyruvate + CoA + 2 Oxidizedferredoxin  (cytosol)
   Genes: k141_109513_2681_3

6. 5,10-Methylenetetrahydrofolate:glycine hydroxymethyltransferase (rxn00692_c0), EC 2.1.2.1
   H2O + Glycine + 5-10-Methylenetetrahydrofolate ⇌ L-Serine + Tetrahydrofolate  (cytosol)
   Genes: k141_102246_10873_9668

7. 5,10-methylenetetrahydromethanopterin:glycine hydroxymethyltransferase (rxn15964_c0), EC 2.1.2.1
   L-Serine + H4MPT → H2O + Glycine + 5,10-Methylenetetrahydromethanopterin  (cytosol)
   Genes: k141_102246_10873_9668 Closed in the default model.

Genes: k141_28865_2571_3452, k141_28865_3504_4694, k141_102246_10873_9668, k141_102246_10994_11779, k141_109513_2681_3